Sobic.004G219800 targets
Sorghum bicolor, PlantRegMap

Method: promoter motif matches that lie in conserved elements or pass the FunTFBS conservation filter

Targets with a functional binding site (FunTFBS) (40):
Sobic.001G006800, Sobic.001G196950, Sobic.002G004300, Sobic.002G036400, Sobic.002G076100, Sobic.002G311700, Sobic.002G400400, Sobic.003G226700, Sobic.004G062500, Sobic.004G141200, Sobic.004G181600, Sobic.004G181700, Sobic.005G004900, Sobic.005G018050, Sobic.005G047300, Sobic.006G018400, Sobic.006G047801, Sobic.006G059100, Sobic.006G084500, Sobic.006G148000, Sobic.006G166000, Sobic.006G277550, Sobic.007G044400, Sobic.007G112100, Sobic.007G115100,
Sobic.007G121300, Sobic.008G005200, Sobic.008G058100, Sobic.008G124900, Sobic.008G169200, Sobic.008G170000, Sobic.009G033600, Sobic.009G094000, Sobic.009G111600, Sobic.009G158800, Sobic.009G159200, Sobic.009G181800, Sobic.009G232266, Sobic.010G074920, Sobic.010G268300

Targets with a motif in a conserved element (318):
Sobic.001G014000, Sobic.001G022900, Sobic.001G068500, Sobic.001G079401, Sobic.001G079500, Sobic.001G080000, Sobic.001G081100, Sobic.001G088300, Sobic.001G089000, Sobic.001G093000, Sobic.001G093732, Sobic.001G097100, Sobic.001G099100, Sobic.001G103200, Sobic.001G108350, Sobic.001G110500, Sobic.001G132000, Sobic.001G133900, Sobic.001G134150, Sobic.001G144700, Sobic.001G182700, Sobic.001G191600, Sobic.001G195000, Sobic.001G199200, Sobic.001G217700,
Sobic.001G221900, Sobic.001G250200, Sobic.001G261408, Sobic.001G266400, Sobic.001G267400, Sobic.001G270301, Sobic.001G275200, Sobic.001G294100, Sobic.001G294700, Sobic.001G295300, Sobic.001G302200, Sobic.001G302300, Sobic.001G312900, Sobic.001G313700, Sobic.001G316500, Sobic.001G337500, Sobic.001G344500, Sobic.001G353501, Sobic.001G371700, Sobic.001G376700, Sobic.001G379400, Sobic.001G385300, Sobic.001G388400, Sobic.001G392800, Sobic.001G404100,
Sobic.001G404200, Sobic.001G413600, Sobic.001G429900, Sobic.001G431600, Sobic.001G434300, Sobic.001G442750, Sobic.001G453200, Sobic.001G465100, Sobic.001G469900, Sobic.001G470200, Sobic.001G484000, Sobic.001G489000, Sobic.001G491300, Sobic.001G514000, Sobic.001G519000, Sobic.001G524400, Sobic.001G524500, Sobic.001G524600, Sobic.001G525400, Sobic.001G532000, Sobic.001G532300, Sobic.001G541232, Sobic.002G001700, Sobic.002G003000, Sobic.002G030800,
Sobic.002G033800, Sobic.002G038400, Sobic.002G048300, Sobic.002G051100, Sobic.002G152300, Sobic.002G177200, Sobic.002G186900, Sobic.002G200700, Sobic.002G218300, Sobic.002G220200, Sobic.002G235500, Sobic.002G270000, Sobic.002G272900, Sobic.002G274800, Sobic.002G320600, Sobic.002G325300, Sobic.002G325400, Sobic.002G339000, Sobic.002G345700, Sobic.002G348800, Sobic.002G360500, Sobic.002G374600, Sobic.002G396300, Sobic.002G401800, Sobic.002G425200,
Sobic.003G036300, Sobic.003G047100, Sobic.003G053400, Sobic.003G055500, Sobic.003G075000, Sobic.003G079300, Sobic.003G084100, Sobic.003G085600, Sobic.003G093450, Sobic.003G096000, Sobic.003G098200, Sobic.003G098600, Sobic.003G099232, Sobic.003G101300, Sobic.003G103701, Sobic.003G128900, Sobic.003G136500, Sobic.003G151600, Sobic.003G158100, Sobic.003G172000, Sobic.003G172701, Sobic.003G184000, Sobic.003G188000, Sobic.003G227200, Sobic.003G237400,
Sobic.003G238300, Sobic.003G239100, Sobic.003G239900, Sobic.003G251700, Sobic.003G254700, Sobic.003G255000, Sobic.003G255600, Sobic.003G262500, Sobic.003G275700, Sobic.003G278300, Sobic.003G282200, Sobic.003G296100, Sobic.003G314533, Sobic.003G314700, Sobic.003G326800, Sobic.003G327800, Sobic.003G336550, Sobic.003G337800, Sobic.003G358900, Sobic.003G363100, Sobic.003G373600, Sobic.003G375500, Sobic.003G402300, Sobic.003G420100, Sobic.003G421800,
Sobic.003G426900, Sobic.003G428600, Sobic.003G445750, Sobic.004G018200, Sobic.004G025000, Sobic.004G047600, Sobic.004G051800, Sobic.004G052100, Sobic.004G053900, Sobic.004G063200, Sobic.004G067800, Sobic.004G088300, Sobic.004G102000, Sobic.004G111000, Sobic.004G114700, Sobic.004G159000, Sobic.004G159100, Sobic.004G163800, Sobic.004G172700, Sobic.004G176000, Sobic.004G193350, Sobic.004G195000, Sobic.004G202700, Sobic.004G220000, Sobic.004G220300,
Sobic.004G220400, Sobic.004G224500, Sobic.004G224800, Sobic.004G224900, Sobic.004G243100, Sobic.004G256600, Sobic.004G258700, Sobic.004G262200, Sobic.004G265400, Sobic.004G276100, Sobic.004G276200, Sobic.004G280900, Sobic.004G282800, Sobic.004G302500, Sobic.004G307000, Sobic.004G307100, Sobic.004G318200, Sobic.004G339300, Sobic.004G345001, Sobic.004G353900, Sobic.005G003750, Sobic.005G004800, Sobic.005G005600, Sobic.005G062100, Sobic.005G116900,
Sobic.005G121600, Sobic.005G128900, Sobic.005G132600, Sobic.005G198000, Sobic.005G206400, Sobic.005G229100, Sobic.006G035400, Sobic.006G066200, Sobic.006G075400, Sobic.006G083600, Sobic.006G099300, Sobic.006G111300, Sobic.006G134400, Sobic.006G135525, Sobic.006G136800, Sobic.006G138400, Sobic.006G148800, Sobic.006G148900, Sobic.006G159600, Sobic.006G160200, Sobic.006G164800, Sobic.006G178500, Sobic.006G179000, Sobic.006G179100, Sobic.006G184000,
Sobic.006G217800, Sobic.006G219950, Sobic.006G221101, Sobic.006G255100, Sobic.006G257100, Sobic.007G007300, Sobic.007G013300, Sobic.007G051700, Sobic.007G054400, Sobic.007G062900, Sobic.007G086300, Sobic.007G088100, Sobic.007G090400, Sobic.007G141200, Sobic.007G143300, Sobic.007G145000, Sobic.007G148800, Sobic.007G153300, Sobic.007G174800, Sobic.007G197100, Sobic.007G201500, Sobic.007G206800, Sobic.007G219601, Sobic.007G224400, Sobic.008G018600,
Sobic.008G025900, Sobic.008G030000, Sobic.008G033900, Sobic.008G046900, Sobic.008G047700, Sobic.008G048300, Sobic.008G056600, Sobic.008G074500, Sobic.008G090200, Sobic.008G096700, Sobic.008G108000, Sobic.008G110450, Sobic.008G132700, Sobic.008G152100, Sobic.008G163400, Sobic.008G176401, Sobic.008G178800, Sobic.009G008100, Sobic.009G023501, Sobic.009G032533, Sobic.009G041000, Sobic.009G049300, Sobic.009G055700, Sobic.009G060100, Sobic.009G074500,
Sobic.009G131900, Sobic.009G141300, Sobic.009G142600, Sobic.009G158200, Sobic.009G162700, Sobic.009G166650, Sobic.009G172500, Sobic.009G179600, Sobic.009G179900, Sobic.009G182200, Sobic.009G194200, Sobic.009G203500, Sobic.009G224600, Sobic.009G236600, Sobic.009G247700, Sobic.010G018500, Sobic.010G023800, Sobic.010G027700, Sobic.010G029200, Sobic.010G029300, Sobic.010G043600, Sobic.010G043700, Sobic.010G052200, Sobic.010G057250, Sobic.010G058500,
Sobic.010G061800, Sobic.010G080200, Sobic.010G085800, Sobic.010G096400, Sobic.010G110000, Sobic.010G115700, Sobic.010G143900, Sobic.010G165500, Sobic.010G182900, Sobic.010G190400, Sobic.010G214500, Sobic.010G233900, Sobic.010G242300, Sobic.010G256100, Sobic.010G264700, Sobic.010G278300, Sobic.K004800, Sobic.K009900
